A KEGG organism pathway
Organism: Ustilaginoidea virens (Eukaryotes > Fungi > Ascomycetes > Sordariomycetes)
Projected from a reference pathway through KEGG orthologs, so not all of it need apply to this organism.
Only part of this genome's gene assignments is listed here.

Reactions
- L-Tryptophan => L-Formylkynurenine. L-Tryptophan + Oxygen <=> L-Formylkynurenine (R00678, EC 1.13.11.52). Catalysed by indoleamine 2,3-dioxygenase: UV8b_01155 (66061933), UV8b_04745 (66065523), UV8b_07502 (66068279).
- 3-Hydroxy-L-kynurenine => 3-Hydroxyanthranilate. 3-Hydroxy-L-kynurenine + H2O <=> 3-Hydroxyanthranilate + L-Alanine (R02668, EC 3.7.1.3). Catalysed by kynureninase: UV8b_01156 (66061934).
- 3-Hydroxyanthranilate => 2-Amino-3-carboxymuconate semialdehyde. 3-Hydroxyanthranilate + Oxygen <=> 2-Amino-3-carboxymuconate semialdehyde (R02665, EC 1.13.11.6). Catalysed by 3-hydroxyanthranilate 3,4-dioxygenase: UV8b_02020 (66062798).
- 5-Hydroxy-L-tryptophan => Serotonin. 5-Hydroxy-L-tryptophan <=> Serotonin + CO2 (R02701, EC 4.1.1.28). Catalysed by aromatic-L-amino-acid/L-tryptophan decarboxylase: UV8b_04917 (66065695).
- L-Tryptophan => Tryptamine. L-Tryptophan <=> Tryptamine + CO2 (R00685, EC 4.1.1.105, 4.1.1.28). Catalysed by aromatic-L-amino-acid/L-tryptophan decarboxylase: UV8b_04917.
- 3-Hydroxyanthranilate => Cinnavalininate. 2 3-Hydroxyanthranilate + 4 Oxygen <=> Cinnavalininate + 2 Superoxide + 2 Hydrogen peroxide + 2 H+ (R02670, EC 1.11.1.21, 1.11.1.6). Catalysed by catalase: UV8b_02807 (66063585), UV8b_07184 (66067961); catalase-peroxidase: UV8b_01469 (66062247).
- Indole-3-acetaldehyde => Indole-3-acetate. Indole-3-acetaldehyde + NAD+ + H2O <=> Indole-3-acetate + NADH + H+ (R02678, EC 1.2.1.3). Catalysed by aldehyde dehydrogenase (NAD+): UV8b_03255 (66064033), UV8b_03576 (66064354), UV8b_06184 (66066961), UV8b_06649 (66067426).
- L-Tryptophan => Indolepyruvate. L-Tryptophan + H2O + Oxygen <=> Indolepyruvate + Ammonia + Hydrogen peroxide (R00677, EC 1.4.3.2). Catalysed by L-amino-acid oxidase: UV8b_05824 (66066601).
- (Indol-3-yl)acetamide => Indole-3-acetate. (Indol-3-yl)acetamide + H2O <=> Indole-3-acetate + Ammonia (R03096, EC 3.5.1.4). Catalysed by amidase: UV8b_00847 (66061625), UV8b_01984 (66062762), UV8b_05395 (66066172), UV8b_07047 (66067824).
- 3-Indoleacetonitrile => Indole-3-acetate. 3-Indoleacetonitrile + 2 H2O <=> Indole-3-acetate + Ammonia (R03093, EC 3.5.5.1). Catalysed by nitrilase: UV8b_06005 (66066782).
- L-Formylkynurenine => Formylanthranilate. L-Formylkynurenine + H2O <=> Formylanthranilate + L-Alanine (R03936, EC 3.7.1.3). Catalysed by kynureninase: UV8b_01156.
- L-Kynurenine => Anthranilate. L-Kynurenine + H2O <=> Anthranilate + L-Alanine (R00987, EC 3.7.1.3). Catalysed by kynureninase: UV8b_01156.
- L-Kynurenine => 4-(2-Aminophenyl)-2,4-dioxobutanoate. L-Kynurenine + 2-Oxoglutarate <=> 4-(2-Aminophenyl)-2,4-dioxobutanoate + L-Glutamate (R01956, EC 2.6.1.7). Catalysed by kynurenine aminotransferase: UV8b_06128 (66066905).
- 3-Hydroxy-L-kynurenine => 4-(2-Amino-3-hydroxyphenyl)-2,4-dioxobutanoate. 3-Hydroxy-L-kynurenine + 2-Oxoglutarate <=> 4-(2-Amino-3-hydroxyphenyl)-2,4-dioxobutanoate + L-Glutamate (R04171, EC 2.6.1.7). Catalysed by kynurenine aminotransferase: UV8b_06128.
- 2-Oxoadipate => Glutaryl-CoA. 2-Oxoadipate + CoA + NAD+ <=> Glutaryl-CoA + CO2 + NADH + H+ (R01933, EC 1.2.1.-). Catalysed by dihydrolipoyl dehydrogenase: UV8b_03058 (66063836); 2-oxoglutarate dehydrogenase E2 component (dihydrolipoamide succinyltransferase): UV8b_06350 (66067127).
- Glutaryl-CoA => Crotonoyl-CoA. Glutaryl-CoA + Electron-transferring flavoprotein <=> Crotonoyl-CoA + Reduced electron-transferring flavoprotein + CO2 (R02488, EC 1.3.8.6). Catalysed by glutaryl-CoA dehydrogenase: UV8b_05109 (66065887).
- Crotonoyl-CoA => (S)-3-Hydroxybutanoyl-CoA. (S)-3-Hydroxybutanoyl-CoA <=> Crotonoyl-CoA + H2O (R03026, EC 4.2.1.17). Catalysed by enoyl-CoA hydratase: UV8b_02862 (66063640).
- Acetoacetyl-CoA => Acetyl-CoA. 2 Acetyl-CoA <=> CoA + Acetoacetyl-CoA (R00238, EC 2.3.1.9). Catalysed by acetyl-CoA C-acetyltransferase: UV8b_01715 (66062493), UV8b_04449 (66065227).
- 5-Hydroxy-L-tryptophan => 5-Hydroxy-N-formylkynurenine. 5-Hydroxy-L-tryptophan + Oxygen <=> 5-Hydroxy-N-formylkynurenine (R02702, EC 1.13.11.52). Catalysed by indoleamine 2,3-dioxygenase: UV8b_01155, UV8b_04745, UV8b_07502.
- 5-Hydroxykynurenine => 5-Hydroxykynurenamine. 5-Hydroxykynurenamine + CO2 <=> 5-Hydroxykynurenine (R04909, EC 4.1.1.28). Catalysed by aromatic-L-amino-acid/L-tryptophan decarboxylase: UV8b_04917.
- 5-Hydroxyindoleacetaldehyde => 5-Hydroxyindoleacetate. 5-Hydroxyindoleacetaldehyde + NAD+ + H2O <=> 5-Hydroxyindoleacetate + H+ + NADH (R04903, EC 1.2.1.3). Catalysed by aldehyde dehydrogenase (NAD+): UV8b_03255, UV8b_03576, UV8b_06184, UV8b_06649.
- Serotonin => Formyl-5-hydroxykynurenamine. Serotonin + Oxygen <=> Formyl-5-hydroxykynurenamine (R02909, EC 1.13.11.52). Catalysed by indoleamine 2,3-dioxygenase: UV8b_01155, UV8b_04745, UV8b_07502.
- Melatonin => Formyl-N-acetyl-5-methoxykynurenamine. Melatonin + Oxygen <=> Formyl-N-acetyl-5-methoxykynurenamine (R03628, EC 1.13.11.52). Catalysed by indoleamine 2,3-dioxygenase: UV8b_01155, UV8b_04745, UV8b_07502.

Other genes on the map
- UV8b_02651 (66063429): aromatic amino acid aminotransferase I / 2-aminoadipate transaminase [K00838; EC 2.6.1.57, 2.6.1.39, 2.6.1.27, 2.6.1.5]

This pathway is Tryptophan metabolism - Ustilaginoidea virens.
KEGG pathway uvi00380
Class: Metabolism > Amino acid metabolism
